Organism: Bremerella volcania. Proteins placed by automatic annotation (unreviewed entries).

Sub-pathway: phenylpyruvate from prephenate
Step 1 of 1: prephenate dehydratase (EC 4.2.1.51); chorismate mutase (EC 5.4.99.5). Genes: pheA (Pan97_35520, A0A518CB93)
  prephenate + H(+) = 3-phenylpyruvate + CO2 + H2O [RHEA:21648]
  chorismate = prephenate [RHEA:13897]

Pathway: L-phenylalanine biosynthesis (amino-acid biosynthesis) in Bremerella volcania.
